# Cell wall organisation > pectin > homogalacturonan

Organism: Musa acuminata
Source: MapMan bin assignment (PLAZA 5.0)

Cell wall organisation > pectin > homogalacturonan > biosynthesis (14):
Ma07_g18890, Ma06_g16700, Ma02_g01920, Ma09_g24740, Ma03_g18720, Ma10_g04860, Ma11_g14050, Ma11_g03150, Ma11_g22620, Ma05_g07300, Ma10_g13880, Ma05_g22470, Ma08_g09120, Ma11_g23340

Cell wall organisation > pectin > homogalacturonan > modification and degradation (62):
Ma02_g06020, Ma07_g11280, Ma02_g20500, Ma08_g30380, Ma11_g05190, Ma09_g13670, Ma08_g10430, Ma03_g19950, Ma06_g28980, Ma08_g10420, Ma11_g19000, Ma05_g07660, Ma05_g26410, Ma02_g21670, Ma06_g21450, Ma07_g12250, Ma08_g10460, Ma09_g13700, Ma09_g13680, Ma08_g10100, Ma08_g24520, Ma08_g34870, Ma04_g20040, Ma01_g07260, Ma08_g23170,
Ma05_g23700, Ma09_g28080, Ma04_g30590, Ma03_g32650, Ma07_g28300, Ma03_g05680, Ma08_g10440, Ma06_g12310, Ma07_g12260, Ma11_g23740, Ma11_g04760, Ma03_g05690, Ma10_g04350, Ma11_g14580, Ma05_g24470, Ma10_g15140, Ma11_g05180, Ma11_g14380, Ma03_g05670, Ma04_g40060, Ma07_g15530, Ma05_g13530, Ma02_g01680, Ma08_g24500, Ma10_g02970,
Ma05_g23770, Ma04_g20250, Ma03_g05660, Ma05_g01200, Ma04_g33470, Ma11_g11240, Ma11_g18960, Ma06_g30950, Ma06_g37410, Ma08_g24480, Ma06_g28140, Ma01_g13770

Identifier: 21.3.1
Parent bin: Cell wall organisation > pectin
Child terms with annotated genes: Cell wall organisation > pectin > homogalacturonan > biosynthesis (14); Cell wall organisation > pectin > homogalacturonan > modification and degradation (62)
